Bacteriochlorophyll biosynthesis (light-independent) in Thiospirillum jenense

Class: Porphyrin-containing compound metabolism. Proteins placed by automatic annotation (unreviewed entries).

Member: ferredoxin:protochlorophyllide reductase (ATP-dependent) (EC 1.3.7.7). Genes: bchL (HUK38_01175, A0A839HEI9), bchB (HUK38_06645, A0A839HG44), bchN (HUK38_13975, A0A839HM48)
  chlorophyllide a + oxidized 2[4Fe-4S]-[ferredoxin] + 2 ADP + 2 phosphate = protochlorophyllide a + reduced 2[4Fe-4S]-[ferredoxin] + 2 ATP + 2 H2O [RHEA:28202]
